Pathway: Phosphotransferase system (PTS) - Corynebacterium humireducens
KEGG pathway chm02060
Organism: Corynebacterium humireducens (Prokaryotes > Bacteria > Actinomycetota > Corynebacterium)
Genes are placed on KEGG's reference pathway by orthology. The organism may not use every step.
Class: Environmental Information Processing > Membrane transport

The phosphoenolpyruvate (PEP)-dependent phosphotransferase system (PTS) is a major mechanism used by bacteria for uptake of carbohydrates, particularly hexoses, hexitols, and disaccharides, where the source of energy is from PEP. The PTS consists of two general components, enzyme I (EI) and histidine phosphocarrier protein (HPr), and of membrane-bound sugar specific permeases (enzymes II). Each enzyme II (EII) complex consists of one or two hydrophobic integral membrane domains (domains C and D) and two hydrophilic domains (domains A and B). EII complexes may exist as distinct proteins or as a single multidomain protein. The PTS catalyzes the uptake of carbohydrates and their conversion into their respective phosphoesters during transport. There are four successive phosphoryl transfers in the PTS. Initial autophosphorylation of EI, using PEP as a substrate, is followed by transfer of the phosphoryl group from EI to HPr. EIIA catalyzes the self-phosphoryl transfer from HPr after which the phosphoryl group is transferred to histidine or cysteine residues of EIIB. The sugar is transported through the membrane-bound EIIC and is phosphorylated by the appropriate sugar-specific EIIB.

Interactions and regulation (reference wiring, genes placed by orthology):
Key: -> activation, -| inhibition, => induced expression, =| repressed expression, --- binding, -+- dissociation, ..> indirect effect, -/- lost interaction, ... state change.
B842_07715 [ptsI] -> B842_07730 [ptsH] (phosphorylation)
B842_07730 [ptsH] -> B842_11080 [crr]; B842_11085 [nagE]; B842_06040 [bglF] (phosphorylation)
B842_11080 [crr] is linked to D-Glucose 6-phosphate (relation type not given)
B842_11085 [nagE] is linked to N-Acetyl-D-glucosamine 6-phosphate (relation type not given)
B842_11080 [crr] is linked to Maltose 6'-phosphate/D-Glucose 6-phosphate (relation type not given)
B842_06040 [bglF] is linked to Arbutin 6-phosphate/Salicin 6-phosphate (relation type not given)
B842_11080 [crr] is linked to Arbutin 6-phosphate/Salicin 6-phosphate/6-Phospho-beta-D-glucosyl-(1,4)-D-glucose (relation type not given)
B842_11080 [crr] is linked to N-Acetylmuramic acid 6-phosphate (relation type not given)
B842_11080 [crr] is linked to alpha,alpha'-Trehalose 6-phosphate (relation type not given)
B842_07730 [ptsH] -> B842_07725 [fruA] (phosphorylation)
D-Glucose is linked to B842_11080 [crr] (relation type not given)
B842_07720 [fruK] is linked to beta-D-Fructose 1,6-bisphosphate (relation type not given)
N-Acetyl-D-glucosamine is linked to B842_11085 [nagE] (relation type not given)
Maltose/D-Glucose is linked to B842_11080 [crr] (relation type not given)
Arbutin/Salicin is linked to B842_06040 [bglF] (relation type not given)
Arbutin/Salicin/Cellobiose is linked to B842_11080 [crr] (relation type not given)
alpha,alpha-Trehalose is linked to B842_11080 [crr] (relation type not given)
N-Acetylmuramate is linked to B842_11080 [crr] (relation type not given)

Genes:
B842_07715: phosphoenolpyruvate-protein phosphotransferase [K08483; EC 2.7.3.9]
B842_07730: Phosphocarrier protein HPr [K02784]
B842_11080: PTS system glucose subfamily transporter subunit IIA [K02777; EC 2.7.1.-]
B842_11085: PTS system N-acetylglucosamine-specific transporter subunit IIC [K02804; EC 2.7.1.193]
B842_06040: PTS system mannose-specific transporter subunit IIBCA [K02757; EC 2.7.1.-]
B842_07725: hypothetical protein [K02770; EC 2.7.1.202]
B842_07720: 1-phosphofructokinase [K00882; EC 2.7.1.56]
